# Fructose and mannose metabolism - Aeromonas rivipollensis
KEGG pathway arv00051
Organism: Aeromonas rivipollensis (Prokaryotes > Bacteria > other Gammaproteobacteria > Aeromonas)
Derived from the reference map by orthology, which does not show that the pathway is active here.
Class: Metabolism > Carbohydrate metabolism

GDP-Man biosynthesis, Fru-6P => GDP-Man (module M01000, complete in this genome):
1) D-Fructose 6-phosphate <=> D-Mannose 6-phosphate. D-Mannose 6-phosphate <=> D-Fructose 6-phosphate (R00772, EC 5.3.1.8). Catalysed by mannose-6-phosphate isomerase: manA (C7N77_10470).
2) D-Mannose 6-phosphate <=> D-Mannose 1-phosphate (R01818, EC 5.4.2.8). Catalysed by phosphomannomutase: C7N77_11060.
3) D-Mannose 1-phosphate => GDP-mannose. GTP + D-Mannose 1-phosphate <=> Diphosphate + GDP-mannose (R00885, EC 2.7.7.13). Catalysed by mannose-1-phosphate guanylyltransferase: C7N77_11050.

GDP-L-Fuc biosynthesis, GDP-Man => GDP-L-Fuc (module M01016, complete in this genome):
1) GDP-mannose => GDP-4-dehydro-6-deoxy-D-mannose. GDP-mannose <=> GDP-4-dehydro-6-deoxy-D-mannose + H2O (R00888, EC 4.2.1.47). Catalysed by GDPmannose 4,6-dehydratase: gmd (C7N77_11035).
2) GDP-4-dehydro-6-deoxy-D-mannose => GDP-L-fucose. GDP-L-fucose + NADP+ <=> GDP-4-dehydro-6-deoxy-D-mannose + NADPH + H+ (R05692, EC 1.1.1.271). Catalysed by GDP-L-fucose synthase: C7N77_11040.

Further reactions:
D-Fructose => D-Fructose 6-phosphate. ATP + D-Fructose <=> ADP + D-Fructose 6-phosphate (R00760, EC 2.7.1.4). Catalysed by fructokinase: C7N77_06630, C7N77_10580, C7N77_07330.
D-Fructose 6-phosphate => D-Fructose 1,6-bisphosphate. ATP + D-Fructose 6-phosphate <=> ADP + D-Fructose 1,6-bisphosphate (R00756, EC 2.7.1.11). Catalysed by 6-phosphofructokinase 1: pfkA (C7N77_13640).
D-Fructose 1,6-bisphosphate => D-Fructose 6-phosphate. D-Fructose 1,6-bisphosphate + H2O <=> D-Fructose 6-phosphate + Orthophosphate (R00762, EC 3.1.3.11). Catalysed by fructose-1,6-bisphosphatase II: glpX (C7N77_02310); fructose-1,6-bisphosphatase I: C7N77_15325.
D-Fructose 1,6-bisphosphate <=> D-Glyceraldehyde 3-phosphate. D-Fructose 1,6-bisphosphate <=> Glycerone phosphate + D-Glyceraldehyde 3-phosphate (R01068, EC 4.1.2.13). Catalysed by fructose-bisphosphate aldolase, class II: C7N77_07345.
D-Glyceraldehyde 3-phosphate <=> Glycerone phosphate (R01015, EC 5.3.1.1). Catalysed by triosephosphate isomerase (TIM): C7N77_19825, C7N77_13645.
D-Fructose 1-phosphate <=> Glycerone phosphate + D-Glyceraldehyde (R02568, EC 4.1.2.13). Catalysed by fructose-bisphosphate aldolase, class II: C7N77_07345.
D-Fructose 1-phosphate => D-Fructose 1,6-bisphosphate. ATP + D-Fructose 1-phosphate <=> ADP + D-Fructose 1,6-bisphosphate (R13203, EC 2.7.1.56). Catalysed by 1-phosphofructokinase: pfkB (C7N77_13805).
D-Fructose => D-Fructose 1-phosphate. Protein N(pi)-phospho-L-histidine + D-Fructose <=> Protein histidine + D-Fructose 1-phosphate (R03232, EC 2.7.1.202). Catalysed by fructose PTS system EIIB component: C7N77_10400; fructose PTS system EIIBC or EIIC component: C7N77_13810.
D-Mannitol 1-phosphate <=> D-Fructose 6-phosphate. D-Mannitol 1-phosphate + NAD+ <=> D-Fructose 6-phosphate + NADH + H+ (R00758, EC 1.1.1.17). Catalysed by mannitol-1-phosphate 5-dehydrogenase: C7N77_01955.
D-Mannitol 1-phosphate <=> Mannitol. D-Mannitol 1-phosphate + H2O <=> Mannitol + Orthophosphate (R02167, EC 3.1.3.22). Catalysed by mannitol-1-/sugar-/sorbitol-6-phosphatase: C7N77_19545; mannitol-1-/sugar-/sorbitol-6-/2-deoxyglucose-6-phosphatase: C7N77_14845.

Modules complete in this genome:
GDP-L-Fuc biosynthesis, GDP-Man => GDP-L-Fuc (M01016)
GDP-Man biosynthesis, Fru-6P => GDP-Man (M01000)
